Riboflavin biosynthesis in Thermoanaerobacter pseudethanolicus ATCC 33223

Class: Cofactor biosynthesis. Proteins placed by automatic annotation (unreviewed entries).

Sub-pathway: 5-amino-6-(D-ribitylamino)uracil from GTP
Step 2 of 4: diaminohydroxyphosphoribosylaminopyrimidine deaminase (EC 3.5.4.26); 5-amino-6-(5-phosphoribosylamino)uracil reductase (EC 1.1.1.193). Genes: Teth39_0021 (B0KAI0)
  2,5-diamino-6-hydroxy-4-(5-phosphoribosylamino)-pyrimidine + H2O + H(+) = 5-amino-6-(5-phospho-D-ribosylamino)uracil + NH4(+) [RHEA:21868]
  5-amino-6-(5-phospho-D-ribitylamino)uracil + NADP(+) = 5-amino-6-(5-phospho-D-ribosylamino)uracil + NADPH + H(+) [RHEA:17845]
